Galactose metabolism in Acinetobacter marinus

Class: Carbohydrate metabolism. Proteins placed by automatic annotation (unreviewed entries).

Member: UDP-glucose 4-epimerase (EC 5.1.3.2). Genes: SAMN05421749_104266 (A0A1G6L1I8)
  UDP-alpha-D-glucose = UDP-alpha-D-galactose [RHEA:22168]
